Protein modification > phosphorylation > TKL protein kinase superfamily > LRR-VIII protein kinase families
Dioscorea dumetorum, MapMan bin assignment (PLAZA 5.0)

Identifier: 18.4.1.8
Parent bin: Protein modification > phosphorylation > TKL protein kinase superfamily
Child terms with annotated genes: Protein modification > phosphorylation > TKL protein kinase superfamily > LRR-VIII protein kinase families > protein kinase (LRR-VIII-1) (13); Protein modification > phosphorylation > TKL protein kinase superfamily > LRR-VIII protein kinase families > protein kinase (LRR-VIII-2) (8)

Protein modification > phosphorylation > TKL protein kinase superfamily > LRR-VIII protein kinase families > protein kinase (LRR-VIII-1) (13):
- DDU004G0014
- DDU145G0021
- DDU256G0577
- DDU256G0600
- DDU272G0057
- DDU282G0003
- DDU330G0014
- DDU336G0010
- DDU477G0105
- DDU477G0299
- DDU556G1068
- DDU739G0264
- DDU874G0024

Protein modification > phosphorylation > TKL protein kinase superfamily > LRR-VIII protein kinase families > protein kinase (LRR-VIII-2) (8):
- DDU272G0532
- DDU319G0006
- DDU314G0033
- DDU272G0217
- DDU314G0098
- DDU314G0123
- DDU314G0437
- DDU319G0016
